Organism: Oryza barthii

Inferred computationally, by protein orthology, from the curated rice pathway; names of forms and residue numbers follow that pathway's proteins.

Steps:

(1) leucodelphinidin+O2+alpha-ketoglutarate->delphinidin+H2O+CO2+succinate
Reaction: leucodelphinidin + O2 + 2OG -> delphinidin + H2O + CO2 + SUCCA
Takes place in: cytosol
Catalyst: OBART01G15720, dioxygenase activity
Where:
  leucodelphinidin = flavan-3,3',4,4',5,5',7-heptol
  2OG = 2-oxoglutarate(2-)
  SUCCA = succinate(2-)

Members (1): OBART01G15720

Name of the pathway: Anthocyanin biosynthesis (delphinidin 3-O-glucoside)
Plant Reactome R-OBA-1119514; GO: anthocyanin-containing compound metabolic process (GO:0046283)

Part of: Secondary metabolism